Folate biosynthesis in Acidimicrobium ferrooxidans DSM 10331

Genome GCF_000023265.1 (Actinomycetota); 5 of 9 orthologous groups present.

- FolE, GTP cyclohydrolase I (COG0302; EC 3.5.4.16): AFER_RS09885 (WP_015799293.1, 190 aa)
- FolB, Dihydroneopterin aldolase (COG1539; EC 4.1.2.25): AFER_RS09875 (WP_015799291.1, 125 aa)
- FolK, 7,8-dihydro-6-hydroxymethylpterin-pyrophosphokinase (COG0801; EC 2.7.6.3): AFER_RS09870 (WP_015799290.1, 161 aa)
- FolP, Dihydropteroate synthase (COG0294; EC 2.5.1.15): AFER_RS06705 (WP_015798720.1, 281 aa), AFER_RS09880 (WP_015799292.1, 268 aa)
- FolC, Folylpolyglutamate synthase/Dihydrofolate synthase (COG0285; EC 6.3.2.12;EC 6.3.2.17): AFER_RS10875 (WP_015798201.1, 433 aa)
Not found in this genome: FolE2 (COG1469), NIF3 (COG0327), PhoA (COG1785), FolA (COG0262)
